# Amino acid metabolism > biosynthesis > pyruvate family > pyruvate-derived amino acids > acetolactate synthase complex > catalytic subunit

Organism: Micromonas commoda
Source: MapMan bin assignment (PLAZA 5.0)

Genes assigned to this bin (1):
- MCO08G154

Identifier: 4.1.3.2.1.1
Parent bin: Amino acid metabolism > biosynthesis > pyruvate family > pyruvate-derived amino acids > acetolactate synthase complex
